Tryptophan metabolism in Lactobacillus paracasei subsp paracasei Lpp46
Subsystem of AGORA2 Lactobacillus paracasei subsp paracasei Lpp46, a genome-scale metabolic model of Lactobacillus paracasei subsp paracasei Lpp46, version 2.01. It holds 11 reactions and 12 genes.
Reactions are grouped by the subsystem they have in other AGORA2 strains.

1. 3-Hydroxykynurenamine Decarboxy-Lyase (3HXKYNDCL), EC 1.1.1.59
   3-hydroxy-L-kynurenine + H+ → 3-Hydroxykynurenamine + CO2  (cytoplasm)
   Genes: WP_003568058.1

2. Acetyl Coenzyme A C-Acetyltransferase (ACACT1r), EC 2.3.1.9
   2 Acetyl-CoA ⇌ Acetoacetyl-CoA + CoA  (cytoplasm)
   Genes: WP_013245837.1 or LPP46_RS00625 or LPP46_RS00625

3. anthranilate phosphoribosyltransferase (ANPRT), EC 2.4.2.18
   anthranilate + 5-Phospho-alpha-D-ribose 1-diphosphate → Diphosphate + N-(5-Phospho-D-ribosyl)anthranilate  (cytoplasm)
   Genes: 1256222.3.563_5.peg

4. phosphoribosylanthranilate isomerase (PRAI), EC 5.3.1.24
   N-(5-Phospho-D-ribosyl)anthranilate ⇌ 1-(2-Carboxyphenylamino)-1-deoxy-D-ribulose 5-phosphate  (cytoplasm)
   Genes: 1256222.3.561_6.peg

5. indole-3-glycerol-phosphate synthase (IGPS), EC 4.1.1.48
   1-(2-Carboxyphenylamino)-1-deoxy-D-ribulose 5-phosphate + H+ → C-(3-Indolyl)-glycerol 3-phosphate + CO2 + H2O  (cytoplasm)
   Genes: 1256222.3.562_9.peg

6. tryptophan synthase (indoleglycerol phosphate) (TRPS1), EC 4.2.1.20
   C-(3-Indolyl)-glycerol 3-phosphate + L-serine → Glyceraldehyde 3-phosphate + H2O + L-tryptophan  (cytoplasm)
   Genes: 1256222.3.559_10.peg or 1256222.3.560_11.peg

7. (1S,2R)-1-C-(indol-3-yl)glycerol 3-phosphate (TRPS3r), EC 4.2.1.20
   C-(3-Indolyl)-glycerol 3-phosphate ⇌ Glyceraldehyde 3-phosphate + Indole  (cytoplasm)
   Genes: LPP46_RS10435 and LPP46_RS10430

8. tryptophan synthase (indole) (TRPS2), EC 4.2.1.122, 4.2.1.20
   Indole + L-serine → H2O + L-tryptophan  (cytoplasm)
   Genes: LPP46_RS10435 and LPP46_RS10430

9. 5-(2-Formylethyl)-4,6-dihydroxypicolinate: NADP+ Oxidoreductase (FEDHPNTOR)
   5-(beta-Formylethyl)-4,6-dihydroxypicolinate + H2O + NADP+ ⇌ 5-(beta-Carboxyethyl)-4,6-dihydroxypicolinate + 2 H+ + NADPH  (cytoplasm)
   Genes: LPP46_RS11695 or WP_003562670.1

10. 5-(2-Formylethyl)-4,6-dihydroxypicolinate: NAD+ Oxidoreductase (FEDHPOR)
   5-(beta-Formylethyl)-4,6-dihydroxypicolinate + H2O + NAD+ ⇌ 5-(beta-Carboxyethyl)-4,6-dihydroxypicolinate + 2 H+ + NADH  (cytoplasm)
   Genes: WP_003562670.1 or LPP46_RS11695

11. 3-Hydroxyanthranilate carboxylyase (HACL)
   3-hydroxyanthranilate ⇌ 2-Aminophenol + CO2  (cytoplasm)
   Genes: WP_003568058.1